Protein homeostasis > ubiquitin-proteasome system > ubiquitin-fold protein conjugation > Cullin-based ubiquitylation complexes > SKP1-CUL1-FBX (SCF) E3 ubiquitin ligase complexes > F-BOX substrate adaptor activities > substrate adaptor (RAE-like)
Zea mays, MapMan bin assignment (MapMan store resource 537)

Identifier: 19.2.2.8.1.4.4
Parent bin: Protein homeostasis > ubiquitin-proteasome system > ubiquitin-fold protein conjugation > Cullin-based ubiquitylation complexes > SKP1-CUL1-FBX (SCF) E3 ubiquitin ligase complexes > F-BOX substrate adaptor activities

Genes assigned to this bin (5):
- LOC100304332 (F-box family protein)
- LOC103640946 (F-box/LRR-repeat protein 3)
- LOC103647160 (F-box/LRR-repeat protein 3)
- LOC103650561 (F-box/LRR-repeat protein 3-like)
- LOC109945355 (F-box/LRR-repeat protein)
